Organism: Arabidopsis thaliana
Source: MapMan bin assignment (MapMan store resource 532)

Genes assigned to this bin (2):
- AAS (Pyridoxal phosphate (PLP)-dependent transferases superfamily protein)
- TYRDC (L-tyrosine decarboxylase)

MapMan bin: Amino acid metabolism > amino acid degradation > aromatic amino acids > aromatic amino acid decarboxylase
Identifier: 4.6.8.3
Parent bin: Amino acid metabolism > amino acid degradation > aromatic amino acids
